EMBL GEMs Skermania piniformis NBRC 15059: TCA cycle
Organism: Skermania piniformis NBRC 15059
3 reactions and 6 genes.
The model file names no subsystems; reactions are grouped by the subsystem or pathway that their identifiers have in BiGG, VMH, KEGG or MetaCyc, so a group may be only a fragment of its pathway.

1. Pyruvate carboxylase, EC 6.4.1.1
   ATP + Bicarbonate + Pyruvate → ADP + H+ + Oxaloacetate + Phosphate  (cytosol)
   Genes: WP_066467362.1 or WP_066468465.1 or WP_083530132.1

2. Pyruvate dehydrogenase (dihydrolipoamide dehydrogenase) reversible, EC 1.8.1.4
   Nicotinamide adenine dinucleotide + Dihydrolipoamide → H+ + Nicotinamide adenine dinucleotide - reduced + Lipoamide  (cytosol)
   Genes: WP_066466850.1 or (WP_066472662.1 and WP_066472799.1)

3. Oxoglutarate dehydrogenase (lipoamide), EC 1.2.4.2
   2-Oxoglutarate + H+ + Lipoamide ⇌ CO2 + S Succinyldihydrolipoamide  (cytosol)

Genes: WP_066467362.1, WP_066468465.1, WP_083530132.1, WP_066466850.1, WP_066472662.1, WP_066472799.1